Pathway: FoxO signaling pathway - Aedes aegypti (yellow fever mosquito)
KEGG pathway aag04068
Organism: Aedes aegypti (yellow fever mosquito) (Eukaryotes > Animals > Insects > Diptera)
The steps and any description are KEGG's general ones. This genome's genes are matched to them by orthology.
Class: Environmental Information Processing > Signal transduction

Interactions and regulation (reference wiring, genes placed by orthology)
  5572069 [TGFBR1] activates Smox.
  ADP activates Lkb1.
  Lkb1 activates AMPKalpha/alc and foxo by phosphorylation.
  AMPKalpha/alc activates foxo by phosphorylation.
  AMP activates Lkb1.
  Med activates Smox.
  bsk/5570856 [JNK] activates foxo by phosphorylation.
  nmo inhibits foxo by phosphorylation.
  homer indirectly activates Pi3K92E/Pi3K21B.
  Pi3K92E/Pi3K21B activates Phosphatidylinositol-3,4,5-trisphosphate.
  Phosphatidylinositol-3,4,5-trisphosphate activates Pdk1/5567990 [PDPK1].
  Pdk1/5567990 [PDPK1] activates IKKbeta and Akt by phosphorylation.
  Akt activates IKKbeta by phosphorylation.
  Akt inhibits foxo by phosphorylation.
  IKKbeta inhibits foxo by phosphorylation.
  IKKbeta inhibits Pten.
  Pten inhibits Phosphatidylinositol-3,4,5-trisphosphate by dephosphorylation.
  chico activates Pi3K92E/Pi3K21B.
  dco activates foxo by phosphorylation.
  5570571 [P38] activates foxo by phosphorylation.
  5576141 [CDK2]/5577696 [CDK2] inhibits foxo by phosphorylation.
  Art1 activates foxo by methylation.
  Usp7 inhibits foxo.
  foxo induces expression of CycB/CycB3, 5573724 [CCND2]/5575093 [CCND2], CycG, polo/SAK, 5568476 [GADD45]/5568477 [GADD45], BNIP3, Atg12, Atg8a, 5577893 [katE], Sod2/110681315 [SOD2]/5566003 [SOD2], tefu, 5563575 [pckA]/5563586 [pckA]/5563591 [pckA], G6P and 5572120 [FBXO25_32].
  Egfr activates drk.
  drk activates Sos.
  Sos activates Ras85D.
  Ras85D activates 5579530 [BRAF].
  5579530 [BRAF] activates Dsor1 by phosphorylation.
  Dsor1 activates rl by phosphorylation.
  rl inhibits foxo by phosphorylation.

Genes
  5572069: TGF-beta receptor type-1 isoform X1 [K04674; EC 2.7.11.30]
  Med (5578896): mothers against decapentaplegic homolog 4 isoform X1 [K04501]
  Smox (5570959): mothers against decapentaplegic homolog 3 [K23605]
  Lkb1 (5567293): serine/threonine-protein kinase stk11 [K07298; EC 2.7.11.1]
  AMPKalpha (5568845): 5'-AMP-activated protein kinase catalytic subunit alpha-2 [K07198; EC 2.7.11.31]
  alc (5573949): 5'-AMP-activated protein kinase subunit beta-1 [K07199]
  nmo (5576036): LOW QUALITY PROTEIN: serine/threonine-protein kinase NLK [K04468; EC 2.7.11.24]
  Skp2 (5565946): S-phase kinase-associated protein 2 [K03875]
  110680648: E3 ubiquitin-protein ligase Mdm2-like [K06643; EC 2.3.2.27]
  nej (23687811): CREB-binding protein [K04498; EC 2.3.1.48]
  Usp7 (23687579): ubiquitin carboxyl-terminal hydrolase 7 [K11838; EC 3.4.19.12]
  5570856: stress-activated protein kinase JNK [K04440; EC 2.7.11.24]
  bsk (5570857): stress-activated protein kinase JNK isoform X1 [K04440; EC 2.7.11.24]
  110679401: uncharacterized protein LOC110679401 [K04526]
  5567483: LIRP [K04526]
  5567485: probable insulin-like peptide 2 isoform X1 [K04526]
  5567486: uncharacterized protein LOC5567486 [K04526]
  chico (5569675): insulin receptor substrate 2 isoform X1 [K16172]
  Pi3K92E (5576468): phosphatidylinositol 4,5-bisphosphate 3-kinase catalytic subunit beta isoform [K00922; EC 2.7.1.153]
  Pi3K21B (5578257): uncharacterized protein LOC5578257 isoform X1 [K02649]
  5567990: 3-phosphoinositide-dependent protein kinase 1 [K06276; EC 2.7.11.1]
  Pdk1 (5569001): 3-phosphoinositide-dependent protein kinase 1 isoform X1 [K06276; EC 2.7.11.1]
  IKKbeta (5577620): inhibitor of nuclear factor kappa-B kinase subunit beta [K07209; EC 2.7.11.10]
  Pten (23687644): uncharacterized protein LOC23687644 isoform X1 [K01110; EC 3.1.3.16, 3.1.3.48, 3.1.3.67]
  Akt (5571066): RAC serine/threonine-protein kinase [K04456; EC 2.7.11.1]
  foxo (5576867): forkhead box protein O isoform X1 [K09408]
  homer (5574386): homer protein homolog 2 isoform X1 [K15010]
  dco (5573939): casein kinase I [K08960; EC 2.7.11.1]
  Egfr (5564544): epidermal growth factor receptor isoform X1 [K04361; EC 2.7.10.1]
  drk (5564363): protein enhancer of sevenless 2B isoform X1 [K04364]
  Sos (5568816): protein son of sevenless isoform X1 [K03099]
  Ras85D (5575808): GTPase HRas [K07827]
  5579530: raf homolog serine/threonine-protein kinase phl [K04365; EC 2.7.11.1]
  Dsor1 (5576696): dual specificity mitogen-activated protein kinase kinase dSOR1 [K04368; EC 2.7.12.2]
  rl (5578960): mitogen-activated protein kinase 1 isoform X1 [K04371; EC 2.7.11.24]
  5570571: mitogen-activated protein kinase 14B isoform X2 [K04441; EC 2.7.11.24]
  5576141: cyclin-dependent kinase 2 [K02206; EC 2.7.11.22]
  5577696: cyclin-dependent kinase 2 [K02206; EC 2.7.11.22]
  Art1 (5577406): protein arginine N-methyltransferase 1 [K11434; EC 2.1.1.319]
  5572825: fork head domain transcription factor slp2 [K09385]
  CycB (5572876): G2/mitotic-specific cyclin-B [K21770]
  CycB3 (5572162): G2/mitotic-specific cyclin-B3 isoform X1 [K21771]
  5573724: G1/S-specific cyclin-D2 [K10151]
  5575093: G1/S-specific cyclin-D2 [K10151]
  CycG (5565589): cyclin G [K10146]
  polo (5577816): serine/threonine-protein kinase polo isoform X1 [K06631; EC 2.7.11.21]
  SAK (5571876): serine/threonine-protein kinase PLK4 [K08863; EC 2.7.11.21]
  5568476: growth arrest and DNA damage-inducible protein GADD45 alpha [K04402]
  5568477: growth arrest and DNA damage-inducible protein GADD45 alpha [K04402]
  BNIP3 (5568284): BCL2/adenovirus E1B 19 kDa protein-interacting protein 3 isoform X2 [K15464]
  Atg12 (5571451): autophagy protein 12-like [K08336]
  Atg8a (5568843): gamma-aminobutyric acid receptor-associated protein [K08341]
  5577893: catalase isoform X1 [K03781; EC 1.11.1.6]
  110681315: superoxide dismutase [Mn], mitochondrial-like [K04564; EC 1.15.1.1]
  Sod2 (5565487): superoxide dismutase [Mn], mitochondrial [K04564; EC 1.15.1.1]
  5566003: superoxide dismutase [Mn], mitochondrial [K04564; EC 1.15.1.1]
  tefu (5565620): serine/threonine-protein kinase ATM isoform X1 [K04728; EC 2.7.11.1]
  5563575: phosphoenolpyruvate carboxykinase [GTP] [K01596; EC 4.1.1.32]
  5563586: phosphoenolpyruvate carboxykinase [GTP] [K01596; EC 4.1.1.32]
  5563591: phosphoenolpyruvate carboxykinase [GTP] [K01596; EC 4.1.1.32]
  G6P (5564502): glucose-6-phosphatase 3 isoform X1 [K01084; EC 3.1.3.9]
  5572120: F-box only protein 25 [K10305]
